Organism: Desulfitobacterium dehalogenans ATCC 51507. Proteins placed by automatic annotation (unreviewed entries).

Member: 7-cyano-7-deazaguanine synthase (EC 6.3.4.20). Genes: queC (Desde_2688, I4AAL7)
  7-carboxy-7-carbaguanine + NH4(+) + 2 ATP = 7-cyano-7-carbaguanine + 2 AMP + 2 diphosphate + 2 H(+) [RHEA:27982]

Pathway: 7-cyano-7-deazaguanine biosynthesis (purine metabolism) in Desulfitobacterium dehalogenans ATCC 51507.
